Pathway: Inositol phosphate metabolism - Bifidobacterium pullorum subsp. gallinarum
KEGG pathway bgx00562
Organism: Bifidobacterium pullorum subsp. gallinarum (Prokaryotes > Bacteria > Actinomycetota > Bifidobacterium)
Derived from the reference map by orthology, which does not show that the pathway is active here.
Class: Metabolism > Carbohydrate metabolism

[Reactions]
* 1D-myo-Inositol 3-phosphate => myo-Inositol. 1D-myo-Inositol 3-phosphate + H2O <=> myo-Inositol + Orthophosphate (R01187, EC 3.1.3.25). Catalysed by myo-inositol-1(or 4)-monophosphatase: ESN35_07605.
* Inositol 1-phosphate => myo-Inositol. Inositol 1-phosphate + H2O <=> myo-Inositol + Orthophosphate (R01185, EC 3.1.3.25). Catalysed by myo-inositol-1(or 4)-monophosphatase: ESN35_07605.
* Glycerone phosphate => D-Glyceraldehyde 3-phosphate. D-Glyceraldehyde 3-phosphate <=> Glycerone phosphate (R01015, EC 5.3.1.1). Catalysed by triosephosphate isomerase (TIM): ESN35_05325.
* 1D-myo-Inositol 3-phosphate => 1-Phosphatidyl-1D-myo-inositol 3-phosphate. 1D-myo-Inositol 3-phosphate + CDP-diacylglycerol <=> 1-Phosphatidyl-1D-myo-inositol 3-phosphate + CMP (R13328, EC 2.7.8.-). Catalysed by phosphatidylinositol phosphate synthase: ESN35_05425.
* myo-Inositol 4-phosphate => myo-Inositol. myo-Inositol 4-phosphate + H2O <=> myo-Inositol + Orthophosphate (R01186, EC 3.1.3.25). Catalysed by myo-inositol-1(or 4)-monophosphatase: ESN35_07605.
* D-Glucose 6-phosphate <=> 1D-myo-Inositol 3-phosphate (R07324, EC 5.5.1.4). Catalysed by myo-inositol-1-phosphate synthase: ESN35_09850.
